# Pyrimidine metabolism - Rhincodon typus (whale shark)
KEGG pathway rtp00240
Organism: Rhincodon typus (whale shark) (Eukaryotes > Animals > other Vertebrates > Cartilaginous fishes)
Projected from a reference pathway through KEGG orthologs, so not all of it need apply to this organism.
Class: Metabolism > Nucleotide metabolism

[Pyrimidine degradation, uracil => beta-alanine, thymine => 3-aminoisobutanoate (module M00046, complete in this genome)]
(1) Uracil <=> 5,6-Dihydrouracil. 5,6-Dihydrouracil + NADP+ <=> Uracil + NADPH + H+ (R00978, EC 1.3.1.2). Catalysed by dihydropyrimidine dehydrogenase (NADP+): dpyda.1 (109935696).
(2) 5,6-Dihydrouracil <=> 3-Ureidopropionate. 5,6-Dihydrouracil + H2O <=> 3-Ureidopropionate (R02269, EC 3.5.2.2). Catalysed by dihydropyrimidinase: dpys (109914189).
(3) 3-Ureidopropionate => beta-Alanine. 3-Ureidopropionate + H2O <=> beta-Alanine + CO2 + Ammonia (R00905, EC 3.5.1.6). Catalysed by beta-ureidopropionase: upb1 (109936147).
(4) New starting compound: Thymine <=> (R)-5,6-Dihydrothymine. (R)-5,6-Dihydrothymine + NADP+ <=> Thymine + NADPH + H+ (R01415, EC 1.3.1.2). Catalysed by dihydropyrimidine dehydrogenase (NADP+): dpyda.1.
(5) (R)-5,6-Dihydrothymine <=> (R)-3-Ureidoisobutyrate. (R)-5,6-Dihydrothymine + H2O <=> (R)-3-Ureidoisobutyrate (R03055, EC 3.5.2.2). Catalysed by dihydropyrimidinase: dpys.
(6) (R)-3-Ureidoisobutyrate => (R)-3-Amino-2-methylpropanoate. (R)-3-Ureidoisobutyrate + H2O <=> (R)-3-Amino-2-methylpropanoate + CO2 + Ammonia (R04666, EC 3.5.1.6). Catalysed by beta-ureidopropionase: upb1.

[Pyrimidine deoxyribonucleotide biosynthesis, UDP => dTTP (module M00938, complete in this genome)]
(1) UDP => dUDP. dUDP + Thioredoxin disulfide + H2O <=> Thioredoxin + UDP (R02018, EC 1.17.4.1). Catalysed by ribonucleoside-diphosphate reductase subunit M1: rrm1 (109936713); ribonucleoside-diphosphate reductase subunit M2: rrm2l (109915267), 109921474.
(2) dUDP <=> dUTP. ATP + dUDP <=> ADP + dUTP (R02331, EC 2.7.4.6). Catalysed by nucleoside-diphosphate kinase: nme3 (109915595), 109917651, nme4 (109928656), 109932516.
(3) dUTP => dUMP. dUTP + H2O <=> dUMP + Diphosphate (R02100, EC 3.6.1.23). Catalysed by dUTP diphosphatase: 109912825.
(4) dUMP => dTMP. dUMP + 5,10-Methylenetetrahydrofolate <=> Dihydrofolate + dTMP (R02101, EC 2.1.1.45). Catalysed by thymidylate synthase: tyms (109915727).
(5) dTMP => dTDP. ATP + dTMP <=> ADP + dTDP (R02094, EC 2.7.4.9). Catalysed by dTMP kinase: dtymk (109923787).
(6) dTDP <=> dTTP. ATP + dTDP <=> ADP + dTTP (R02093, EC 2.7.4.6). Catalysed by nucleoside-diphosphate kinase: nme3, 109917651, nme4, 109932516.

[Pyrimidine ribonucleotide biosynthesis, UMP => UDP/UTP,CDP/CTP (module M00052, complete in this genome)]
(1) UMP <=> UDP. ATP + UMP <=> ADP + UDP (R00158, EC 2.7.4.14). Catalysed by UMP-CMP kinase: cmpk1 (109933953); UMP-CMP kinase 2, mitochondrial: cmpk2 (109930662).
(2) UDP <=> UTP. ATP + UDP <=> ADP + UTP (R00156, EC 2.7.4.6). Catalysed by nucleoside-diphosphate kinase: nme3, 109917651, nme4, 109932516.
(3) UTP => CTP. ATP + UTP + Ammonia <=> ADP + Orthophosphate + CTP (R00571, EC 6.3.4.2). Catalysed by CTP synthase: 109927555. Alternatively: ATP + UTP + L-Glutamine + H2O <=> ADP + Orthophosphate + CTP + L-Glutamate (R00573, EC 6.3.4.2). Catalysed by CTP synthase: 109927555.
(4) CTP <=> CDP. ATP + CDP <=> ADP + CTP (R00570, EC 2.7.4.6). Catalysed by nucleoside-diphosphate kinase: nme3, 109917651, nme4, 109932516.

[Deoxyribonucleotide biosynthesis, ADP/GDP/CDP/UDP => dATP/dGTP/dCTP/dUTP (module M00053, complete in this genome)]
(1) ADP => dADP. dADP + Thioredoxin disulfide + H2O <=> Thioredoxin + ADP (R02017, EC 1.17.4.1). Catalysed by ribonucleoside-diphosphate reductase subunit M1: rrm1; ribonucleoside-diphosphate reductase subunit M2: rrm2l, 109921474.
(2) dADP => dATP. ATP + dADP <=> ADP + dATP (R01137, EC 2.7.4.6). Catalysed by nucleoside-diphosphate kinase: nme3, 109917651, nme4, 109932516.
(3) New starting compound: GDP => dGDP. dGDP + Thioredoxin disulfide + H2O <=> GDP + Thioredoxin (R02019, EC 1.17.4.1). Catalysed by ribonucleoside-diphosphate reductase subunit M1: rrm1; ribonucleoside-diphosphate reductase subunit M2: rrm2l, 109921474.
(4) dGDP => dGTP. ATP + dGDP <=> ADP + dGTP (R01857, EC 2.7.4.6). Catalysed by nucleoside-diphosphate kinase: nme3, 109917651, nme4, 109932516.
(5) New starting compound: CDP => dCDP. dCDP + Thioredoxin disulfide + H2O <=> Thioredoxin + CDP (R02024, EC 1.17.4.1). Catalysed by ribonucleoside-diphosphate reductase subunit M1: rrm1; ribonucleoside-diphosphate reductase subunit M2: rrm2l, 109921474.
(6) dCDP <=> dCTP. ATP + dCDP <=> ADP + dCTP (R02326, EC 2.7.4.6). Catalysed by nucleoside-diphosphate kinase: nme3, 109917651, nme4, 109932516.
(7) New starting compound: UDP => dUDP. Reaction R02018 (rrm1, rrm2l, 109921474), as in step 1 of module M00938.
(8) dUDP <=> dUTP. Reaction R02331 (nme3, 109917651, nme4, 109932516), as in step 2 of module M00938.

[De novo pyrimidine biosynthesis, glutamine (+ PRPP) => UMP (module M00051, partly present)]
(1) L-Glutamine => Carbamoyl phosphate. 2 ATP + L-Glutamine + HCO3- + H2O <=> 2 ADP + Orthophosphate + L-Glutamate + Carbamoyl phosphate (R00575, EC 6.3.5.5). Catalysed by carbamoyl-phosphate synthase / aspartate carbamoyltransferase / dihydroorotase: cad (109935824).
(2) Carbamoyl phosphate => N-Carbamoyl-L-aspartate. Carbamoyl phosphate + L-Aspartate <=> Orthophosphate + N-Carbamoyl-L-aspartate (R01397, EC 2.1.3.2). Catalysed by carbamoyl-phosphate synthase / aspartate carbamoyltransferase / dihydroorotase: cad.
(3) N-Carbamoyl-L-aspartate <=> (S)-Dihydroorotate. (S)-Dihydroorotate + H2O <=> N-Carbamoyl-L-aspartate (R01993, EC 3.5.2.3). Catalysed by carbamoyl-phosphate synthase / aspartate carbamoyltransferase / dihydroorotase: cad.
(4) (S)-Dihydroorotate <=> Orotate. (S)-Dihydroorotate + Quinone <=> Orotate + Hydroquinone (R01868, EC 1.3.5.2). Catalysed by dihydroorotate dehydrogenase: dhodh (109937917).
(5) Orotate + 5-Phospho-alpha-D-ribose 1-diphosphate <=> Orotidine 5'-phosphate. Orotidine 5'-phosphate + Diphosphate <=> Orotate + 5-Phospho-alpha-D-ribose 1-diphosphate (R01870, EC 2.4.2.10). Catalysed by uridine monophosphate synthetase: umps (109920576).
(6) Orotidine 5'-phosphate => UMP. Orotidine 5'-phosphate <=> UMP + CO2 (R00965, EC 4.1.1.23). Catalysed by uridine monophosphate synthetase: umps.

[Further reactions]
  UMP => Uridine. UMP + H2O <=> Uridine + Orthophosphate (R00963, EC 3.1.3.5). Catalysed by 5'-nucleotidase: 109915379, 109917191, 109920523, 109925366, 109927690; 5'-nucleotidase: nt5e (109919227).
  Uridine => UMP. ATP + Uridine <=> ADP + UMP (R00964, EC 2.7.1.48). Catalysed by uridine kinase: 109912523, 109913516, 109925380, si:ch211-243j20.2 (109929114).
  Uracil <=> Pseudouridine 5'-phosphate. Uracil + D-Ribose 5-phosphate <=> Pseudouridine 5'-phosphate + H2O (R01055, EC 4.2.1.70). Catalysed by pseudouridylate synthase / pseudouridine kinase: zgc:136858 (109917893).
  Uridine => UMP. UTP + Uridine <=> UDP + UMP (R00967). Catalysed by uridine kinase: 109912523, 109913516, 109925380, si:ch211-243j20.2.
  Uridine => UMP. GTP + Uridine <=> GDP + UMP (R00968, EC 2.7.1.48). Catalysed by uridine kinase: 109912523, 109913516, 109925380, si:ch211-243j20.2.
  Uridine => UMP. ITP + Uridine <=> IDP + UMP (R00970). Catalysed by uridine kinase: 109912523, 109913516, 109925380, si:ch211-243j20.2.
  Uridine <=> Uracil. Uridine + Orthophosphate <=> Uracil + alpha-D-Ribose 1-phosphate (R01876, EC 2.4.2.3). Catalysed by uridine phosphorylase: upp1 (109933731).
  Uridine => UMP. dGTP + Uridine <=> dGDP + UMP (R01880). Catalysed by uridine kinase: 109912523, 109913516, 109925380, si:ch211-243j20.2.
  Uridine => UMP. dTTP + Uridine <=> dTDP + UMP (R02097). Catalysed by uridine kinase: 109912523, 109913516, 109925380, si:ch211-243j20.2.
  Uridine => UMP. dCTP + Uridine <=> dCDP + UMP (R02327). Catalysed by uridine kinase: 109912523, 109913516, 109925380, si:ch211-243j20.2.
  Uridine => UMP. dUTP + Uridine <=> dUDP + UMP (R02332). Catalysed by uridine kinase: 109912523, 109913516, 109925380, si:ch211-243j20.2.
  UDP => UMP. UDP + H2O <=> UMP + Orthophosphate (R00155, EC 3.6.1.5, 3.6.1.6). Catalysed by apyrase: entpd3 (109910493), entpd1 (109912690), 109913361; ectonucleoside triphosphate diphosphohydrolase 5/6: entpd6 (109918689); soluble calcium-activated nucleotidase 1: 109931464; ectonucleoside triphosphate diphosphohydrolase 4: entpd4 (109923459), 109923666.
  dUMP => dUDP. ATP + dUMP <=> ADP + dUDP (R02098, EC 2.7.4.9). Catalysed by dTMP kinase: dtymk.
  dUMP => Deoxyuridine. dUMP + H2O <=> Deoxyuridine + Orthophosphate (R02102, EC 3.1.3.5, 3.1.3.89). Catalysed by 5'-nucleotidase: 109915379, 109917191, 109920523, 109925366, 109927690; 5'-deoxynucleotidase: hddc2 (109928143); 5'-nucleotidase: nt5e.
  Deoxyuridine => dUMP. ATP + Deoxyuridine <=> ADP + dUMP (R02099, EC 2.7.1.21). Catalysed by thymidine kinase: tk1 (109910593), tk2 (109932703).
  Deoxyuridine <=> Uracil. Deoxyuridine + Orthophosphate <=> Uracil + 2-Deoxy-D-ribose 1-phosphate (R02484, EC 2.4.2.3, 2.4.2.4). Catalysed by uridine phosphorylase: upp1; thymidine phosphorylase: 109913282.
  dTMP => Thymidine. dTMP + H2O <=> Thymidine + Orthophosphate (R01569, EC 3.1.3.5, 3.1.3.89). Catalysed by 5'-nucleotidase: 109915379, 109917191, 109920523, 109925366, 109927690; 5'-deoxynucleotidase: hddc2; 5'-nucleotidase: nt5e.
  Thymidine => dTMP. ATP + Thymidine <=> ADP + dTMP (R01567, EC 2.7.1.21). Catalysed by thymidine kinase: tk1, tk2.
  Thymidine <=> Thymine + 2-Deoxy-D-ribose 1-phosphate. Thymidine + Orthophosphate <=> Thymine + 2-Deoxy-D-ribose 1-phosphate (R01570, EC 2.4.2.4). Catalysed by thymidine phosphorylase: 109913282.
  dTDP => dTMP. dTDP + H2O <=> dTMP + Orthophosphate (R02092, EC 3.6.1.5). Catalysed by apyrase: entpd3, entpd1, 109913361.
  dTTP => dTDP. dTTP + H2O <=> dTDP + Orthophosphate (R02095, EC 3.6.1.5). Catalysed by apyrase: entpd3, entpd1, 109913361.
  dTTP => dTMP. dTTP + H2O <=> dTMP + Diphosphate (R11323, EC 3.6.1.9, 3.6.1.-). Catalysed by ectonucleotide pyrophosphatase/phosphodiesterase family member 1/3: 109919650, 109933524; putative bifunctional nucleoside triphosphate pyrophosphatase / methyltransferase: asmtl (109914048).
  UTP => UDP. UTP + H2O <=> UDP + Orthophosphate (R00159, EC 3.6.1.5). Catalysed by apyrase: entpd3, entpd1, 109913361.
  UTP => UMP. UTP + H2O <=> UMP + Diphosphate (R00662, EC 3.6.1.9, 3.6.1.-). Catalysed by ectonucleotide pyrophosphatase/phosphodiesterase family member 1/3: 109919650, 109933524; putative bifunctional nucleoside triphosphate pyrophosphatase / methyltransferase: asmtl.
  CTP => CMP. CTP + H2O <=> CMP + Diphosphate (R00515, EC 3.6.1.9, 3.6.1.-). Catalysed by ectonucleotide pyrophosphatase/phosphodiesterase family member 1/3: 109919650, 109933524; putative bifunctional nucleoside triphosphate pyrophosphatase / methyltransferase: asmtl.
  Cytidine => CMP. ATP + Cytidine <=> ADP + CMP (R00513, EC 2.7.1.48). Catalysed by uridine kinase: 109912523, 109913516, 109925380, si:ch211-243j20.2.
  CMP => Cytidine. CMP + H2O <=> Cytidine + Orthophosphate (R00511, EC 3.1.3.5, 3.1.3.91). Catalysed by 5'-nucleotidase: 109915379, 109917191, 109920523, 109925366, 109927690; 5'-nucleotidase: nt5e; 7-methylguanosine nucleotidase: 109926648, nt5c3a (109936861).
  Cytidine => CMP. UTP + Cytidine <=> UDP + CMP (R00516). Catalysed by uridine kinase: 109912523, 109913516, 109925380, si:ch211-243j20.2.
  CMP <=> CDP. ATP + CMP <=> ADP + CDP (R00512, EC 2.7.4.14). Catalysed by UMP-CMP kinase: cmpk1; UMP-CMP kinase 2, mitochondrial: cmpk2.
  CDP => CMP. CDP + H2O <=> CMP + Orthophosphate (R00514, EC 3.6.1.5). Catalysed by apyrase: entpd3, entpd1, 109913361.
  dCMP => dUMP. dCMP + H2O <=> dUMP + Ammonia (R01663, EC 3.5.4.12). Catalysed by dCMP deaminase: dctd (109932134).
  dCMP => Deoxycytidine. dCMP + H2O <=> Deoxycytidine + Orthophosphate (R01664, EC 3.1.3.5, 3.1.3.89). Catalysed by 5'-nucleotidase: 109915379, 109917191, 109920523, 109925366, 109927690; 5'-deoxynucleotidase: hddc2; 5'-nucleotidase: nt5e.
  Deoxycytidine => dCMP. ATP + Deoxycytidine <=> ADP + dCMP (R01666, EC 2.7.1.74). Catalysed by deoxycitidine/deoxyadenosine/deoxyguanosine kinase: zgc:110540 (109932976).
  dCMP <=> dCDP. ATP + dCMP <=> ADP + dCDP (R01665, EC 2.7.4.14). Catalysed by UMP-CMP kinase: cmpk1; UMP-CMP kinase 2, mitochondrial: cmpk2.
  2'-Deoxy-5-hydroxymethylcytidine-5'-diphosphate => 2'-Deoxy-5-hydroxymethylcytidine-5'-triphosphate. 2'-Deoxy-5-hydroxymethylcytidine-5'-diphosphate + ATP <=> 2'-Deoxy-5-hydroxymethylcytidine-5'-triphosphate + ADP (R00139, EC 2.7.4.6). Catalysed by nucleoside-diphosphate kinase: nme3, 109917651, nme4, 109932516.
  Deoxycytidine => Deoxyuridine. Deoxycytidine + H2O <=> Deoxyuridine + Ammonia (R02485, EC 3.5.4.5). Catalysed by cytidine deaminase: 109917403.
  Cytidine => CMP. GTP + Cytidine <=> GDP + CMP (R00517, EC 2.7.1.48). Catalysed by uridine kinase: 109912523, 109913516, 109925380, si:ch211-243j20.2.
  Cytidine => CMP. dATP + Cytidine <=> dADP + CMP (R01548). Catalysed by uridine kinase: 109912523, 109913516, 109925380, si:ch211-243j20.2.
  Cytidine => Uridine. Cytidine + H2O <=> Uridine + Ammonia (R01878, EC 3.5.4.5). Catalysed by cytidine deaminase: 109917403.
  Cytidine => CMP. dGTP + Cytidine <=> dGDP + CMP (R02091). Catalysed by uridine kinase: 109912523, 109913516, 109925380, si:ch211-243j20.2.
  Cytidine => CMP. dCTP + Cytidine <=> dCDP + CMP (R02371). Catalysed by uridine kinase: 109912523, 109913516, 109925380, si:ch211-243j20.2.
  Cytidine => CMP. dUTP + Cytidine <=> dUDP + CMP (R02372). Catalysed by uridine kinase: 109912523, 109913516, 109925380, si:ch211-243j20.2.
  CTP => CDP. CTP + H2O <=> CDP + Orthophosphate (R00569, EC 3.6.1.5). Catalysed by apyrase: entpd3, entpd1, 109913361.
  P1,P4-Bis(5'-uridyl) tetraphosphate => UTP. P1,P4-Bis(5'-uridyl) tetraphosphate + H2O <=> UTP + UMP (R00969, EC 3.6.1.17). Catalysed by bis(5'-nucleosidyl)-tetraphosphatase: nudt2 (109934791).
  Pseudouridine => Pseudouridine 5'-phosphate. ATP + Pseudouridine <=> ADP + Pseudouridine 5'-phosphate (R03315, EC 2.7.1.83). Catalysed by pseudouridylate synthase / pseudouridine kinase: zgc:136858.

[Modules complete in this genome]
  Pyrimidine degradation, uracil => beta-alanine, thymine => 3-aminoisobutanoate (M00046)
  Pyrimidine ribonucleotide biosynthesis, UMP => UDP/UTP,CDP/CTP (M00052)
  Deoxyribonucleotide biosynthesis, ADP/GDP/CDP/UDP => dATP/dGTP/dCTP/dUTP (M00053)
  Pyrimidine deoxyribonucleotide biosynthesis, UDP => dTTP (M00938)
